Histidine Biosynthesis (SMP0395299)

Organism: Mitsuokella multacida DSM 20544
Category: Metabolite Pathway / Metabolic
Propagated by homology from SMP0000830

Reactions among these elements
1. D-Erythro-imidazole-glycerol-phosphate => Water + Imidazole acetol-phosphate; catalyst: imidazole glycerol-phosphate dehydratase

Proteins
Imidazole glycerol phosphate synthase subunit hisF; Imidazoleglycerol-phosphate dehydratase; Histidinol dehydrogenase

Genes in the diagram
hisB, hisD

Compounds and other labels in the diagram
1-(5'-Phosphoribosyl)-5-amino-4-imidazolecarboxamide; 5-Aminoimidazole-4-carboxamide; D-Erythro-imidazole-glycerol-phosphate; Histidinal; Hydrogen Ion; Imidazole acetol-phosphate; L-Glutamic acid; L-Glutamine; L-Histidine; L-Histidinol; L-histidinol-phosphate; NAD; NADH; NAD  H+; Oxoglutaric acid; Phosphate; Phosphoribosyl-AMP; Phosphoribosyl-ATP; PhosphoribosylformiminoAICAR-phosphate; Phosphoribosyl pyrophosphate; Pyrophosphate; Water

Summary
Histidine biosynthesis starts with a product of PRPP biosynthesis pathway, phosphoribosyl pyrophosphate which interacts with a hydrogen ion through an ATP phosphoribosyltransferase resulting in an pyrophosphate and a phosphoribosyl-ATP. The phosphoribosyl-ATP interacts with water through a phosphoribosyl-AMP cyclohydrolase / phosphoribosyl-ATP pyrophosphatase resulting in the release of pyrophosphate, hydrogen ion and a phosphoribosyl-AMP. The same enzyme proceeds to interact with phosphoribosyl-AMP and water resulting in a 1-(5'-Phosphoribosyl)-5-amino-4-imidazolecarboxamide. The product is then isomerized by a N-(5'-phospho-L-ribosyl-formimino)-5-amino-1-(5'-phosphoribosyl)-4-imidazolecarboxamide isomerase resulting in a PhosphoribosylformiminoAICAR-phosphate, which reacts with L-glutamine through an imidazole glycerol phosphate synthase resulting in a L-glutamic acid, hydrogen ion, 5-aminoimidazole-4-carboxamide and a D-erythro-imidazole-glycerol-phosphate. D-erythro-imidazole-glycerol-phosphate reacts with a imidazoleglycerol-phosphate dehydratase / histidinol-phosphatase, dehydrating the compound and resulting in a imidazole acetol-phosphate. Next, imidazole acetol-phosphate reacts with L-glutamic acid through a histidinol-phosphate aminotransferase, releasing oxoglutaric acid and L-histidinol-phosphate. The latter compound interacts with water and a imidazoleglycerol-phosphate dehydratase / histidinol-phosphatase resulting in L-histidinol and phosphate. L-histidinol interacts with a NAD-driven histidinol dehydrogenase resulting in a Histidinal. Histidinal in turn reacts with water in a NAD driven histidinal dehydrogenase resulting in L-Histidine. L-Histidine then represses ATP phosphoribosyltransferase, regulation its own biosynthesis.